Organism: Streptomyces antioxidans. Proteins placed by automatic annotation (unreviewed entries).

Member. Genes: VT50_0214440 (A0A1V4D5T2)
  a CDP-1,2-diacyl-sn-glycerol + 1D-myo-inositol 3-phosphate = a 1,2-diacyl-sn-glycero-3-phospho-(1D-myo-inositol-3-phosphate) + CMP + H(+) [RHEA:60504]
  1,2-di-(9Z-octadecenoyl)-sn-glycero-3-cytidine-5'-diphosphate + 1D-myo-inositol 3-phosphate = 1,2-di-(9Z-octadecenoyl)-sn-glycero-3-phospho-(1D-myo-inositol-3-phosphate) + CMP + H(+) [RHEA:61216]

Pathway: phosphatidylinositol phosphate biosynthesis (phospholipid metabolism) in Streptomyces antioxidans.
